# orexin/hypocretin signaling pathway via orexin/hypocretin receptor 2

Organism: Mus musculus
Source: Rat Genome Database Pathway Ontology annotations
Evidence codes: ISO sequence orthology

Orexin/hypocretin signaling through receptor 2 couples to Galphaq and the inhibitory Galphai classes of G proteins. Orexin/hypocretin receptor 2 binds both orexin A and B derived from the prepro-orexin precursor.

Genes annotated directly (4):
- Hcrt (hypocretin): ISO PMID:12890892
- Hcrtr2 (hypocretin (orexin) receptor 2): ISO PMID:12890892
- Gnaq (guanine nucleotide binding protein, alpha q polypeptide): ISO PMID:12890892
- Gnai1 (G protein subunit alpha i1): ISO PMID:12890892

Identifier: PW:0000586
Parent terms: is a orexin/hypocretin signaling pathway
